C2a,C3b,C4b,C5b convertase

Organism: Mus musculus

Subunits
Complement C2 (C2, UniProt O70350), EC 3.4.21.43. Component C2 which is part of the classical pathway of the complement system is cleaved by activated factor C1 into two fragments: C2b and C2a. C2a, a serine protease, then combines with complement factor C4b to generate the C3 or C5 convertase.
Complement C3 (C3, UniProt Q80XP1). C3 plays a central role in the activation of the complement system. Its processing by C3 convertase is the central reaction in both classical and alternative complement pathways. After activation C3b can bind covalently, via its reactive thioester, to cell surface carbohydrates or immune aggregates.
Complement C4-B (C4b, UniProt Q6NWV8). Non-enzymatic component of C3 and C5 convertases and thus essential for the propagation of the classical complement pathway. Covalently binds to immunoglobulins and immune complexes and enhances the solubilization of immune aggregates and the clearance of IC through CR1 on erythrocytes. Catalyzes the transacylation of the thioester carbonyl group to form ester bonds with carbohydrate antigens (By similarity).
Complement C5 (C5, UniProt A2AS36). Activation of C5 by a C5 convertase initiates the spontaneous assembly of the late complement components, C5-C9, into the membrane attack complex. C5b has a transient binding site for C6. The C5b-C6 complex is the foundation upon which the lytic complex is assembled.

Reactions it takes part in
Complement C5b + C2a,C3b,C4b Convertase => C2a,C3b,C4b,C5b convertase
C2a,C3b,C4b,C5b convertase + Complement component C6 => [C2a,C3b,C4b,C5b convertase:Complement component C6]
[C2a,C3b,C4b,C5b convertase:Complement component C6] + Complement component C7 => C5,C6,C7 convertase + C2a,C3b,C4b Convertase